Organism: Halothiobacillus diazotrophicus. Proteins placed by automatic annotation (unreviewed entries).

Sub-pathway: glutathione from L-cysteine and L-glutamate
Step 2 of 2: glutathione synthase (EC 6.3.2.3). Genes: gshB (A9404_09700, A0A191ZI96)
  gamma-L-glutamyl-L-cysteine + glycine + ATP = glutathione + ADP + phosphate + H(+) [RHEA:13557]

Pathway: glutathione biosynthesis (sulfur metabolism) in Halothiobacillus diazotrophicus.
